A KEGG organism pathway
Organism: Acidovorax ebreus (Prokaryotes > Bacteria > Betaproteobacteria > Diaphorobacter)
Genes are placed on KEGG's reference pathway by orthology. The organism may not use every step.

Reactions:
* dTDP-glucose => dTDP-4-oxo-6-deoxy-D-glucose. dTDP-glucose <=> dTDP-4-oxo-6-deoxy-D-glucose + H2O (R06513, EC 4.2.1.46). Catalysed by dTDP-glucose 4,6-dehydratase: Dtpsy_0553.
* (S)-4-Hydroxymandelate => 4-Hydroxyphenylglyoxylate. (S)-4-Hydroxymandelate + Oxygen <=> 4-Hydroxyphenylglyoxylate + Hydrogen peroxide (R06633, EC 1.1.3.46). Catalysed by 4-hydroxymandelate oxidase: Dtpsy_0529.

This pathway is Biosynthesis of vancomycin group antibiotics - Acidovorax ebreus.
KEGG pathway dia01055
Class: Metabolism > Metabolism of terpenoids and polyketides
